Organism: Gossypium hirsutum
Source: MapMan bin assignment (PLAZA 5.0)

Genes assigned to this bin (3):
- Gohir.D10G148300
- Gohir.A10G219300
- Gohir.A10G118400

MapMan bin: Chromatin organisation > DNA methylation > RNA-directed DNA methylation (RdDM) pathway > DNA methylation accessory complex (DDR) > component RDM1
Identifier: 12.5.1.14.3
Parent bin: Chromatin organisation > DNA methylation > RNA-directed DNA methylation (RdDM) pathway > DNA methylation accessory complex (DDR)
